Organism: Streptomyces lasalocidi. Proteins placed by automatic annotation (unreviewed entries).

Sub-pathway: IMP from 5-formamido-1-(5-phospho-D-ribosyl)imidazole-4-carboxamide
Step 1 of 1: IMP cyclohydrolase (EC 3.5.4.10); phosphoribosylaminoimidazolecarboxamide formyltransferase (EC 2.1.2.3). Genes: purH (E4U91_21210, A0A4U5WMA2)
  IMP + H2O = 5-formamido-1-(5-phospho-D-ribosyl)imidazole-4-carboxamide [RHEA:18445]
  (6R)-10-formyltetrahydrofolate + 5-amino-1-(5-phospho-beta-D-ribosyl)imidazole-4-carboxamide = 5-formamido-1-(5-phospho-D-ribosyl)imidazole-4-carboxamide + (6S)-5,6,7,8-tetrahydrofolate [RHEA:22192]

Sub-pathway: N(1)-(5-phospho-D-ribosyl)glycinamide from 5-phospho-alpha-D-ribose 1-diphosphate
Step 1 of 2: amidophosphoribosyltransferase (EC 2.4.2.14). Genes: purF (E4U91_16675, A0A4U5WHV8)
  5-phospho-beta-D-ribosylamine + L-glutamate + diphosphate = 5-phospho-alpha-D-ribose 1-diphosphate + L-glutamine + H2O [RHEA:14905]
Step 2 of 2: phosphoribosylamine--glycine ligase (EC 6.3.4.13). Genes: purD (E4U91_16755, A0A4U5WLZ8)
  5-phospho-beta-D-ribosylamine + glycine + ATP = N(1)-(5-phospho-beta-D-ribosyl)glycinamide + ADP + phosphate + H(+) [RHEA:17453]

Sub-pathway: N(2)-formyl-N(1)-(5-phospho-D-ribosyl)glycinamide from N(1)-(5-phospho-D-ribosyl)glycinamide (10-formyl THF route)
Step 1 of 1: phosphoribosylglycinamide formyltransferase 1 (EC 2.1.2.2). Genes: purN (E4U91_21205, A0A4U5WKL5)
  N(1)-(5-phospho-beta-D-ribosyl)glycinamide + (6R)-10-formyltetrahydrofolate = N(2)-formyl-N(1)-(5-phospho-beta-D-ribosyl)glycinamide + (6S)-5,6,7,8-tetrahydrofolate + H(+) [RHEA:15053]

Sub-pathway: 5-amino-1-(5-phospho-D-ribosyl)imidazole from N(2)-formyl-N(1)-(5-phospho-D-ribosyl)glycinamide
Step 1 of 2: phosphoribosylformylglycinamidine synthase (EC 6.3.5.3). Genes: purL (E4U91_16685, A0A4U5WHZ2), purS (E4U91_16695, A0A4U5WI30)
  N(2)-formyl-N(1)-(5-phospho-beta-D-ribosyl)glycinamide + L-glutamine + ATP + H2O = 2-formamido-N(1)-(5-O-phospho-beta-D-ribosyl)acetamidine + L-glutamate + ADP + phosphate + H(+) [RHEA:17129]
Step 1 of 2: phosphoribosylformylglycinamidine synthase (EC 6.3.5.3); glutaminase (EC 3.5.1.2). Genes: purQ (E4U91_16690, A0A4U5WHW6)
  N(2)-formyl-N(1)-(5-phospho-beta-D-ribosyl)glycinamide + L-glutamine + ATP + H2O = 2-formamido-N(1)-(5-O-phospho-beta-D-ribosyl)acetamidine + L-glutamate + ADP + phosphate + H(+) [RHEA:17129]
  L-glutamine + H2O = L-glutamate + NH4(+) [RHEA:15889]
Step 2 of 2: phosphoribosylformylglycinamidine cyclo-ligase (EC 6.3.3.1). Genes: purM (E4U91_16670, A0A4U5WHY1)
  2-formamido-N(1)-(5-O-phospho-beta-D-ribosyl)acetamidine + ATP = 5-amino-1-(5-phospho-beta-D-ribosyl)imidazole + ADP + phosphate + H(+) [RHEA:23032]

Sub-pathway: 5-amino-1-(5-phospho-D-ribosyl)imidazole-4-carboxylate from 5-amino-1-(5-phospho-D-ribosyl)imidazole (N5-CAIR route)
Step 1 of 2: 5-(carboxyamino)imidazole ribonucleotide synthase (EC 6.3.4.18). Genes: purK (E4U91_14155, A0A4U5WGS0)
  5-amino-1-(5-phospho-beta-D-ribosyl)imidazole + hydrogencarbonate + ATP = 5-carboxyamino-1-(5-phospho-D-ribosyl)imidazole + ADP + phosphate + 2 H(+) [RHEA:19317]
Step 2 of 2: 5-(carboxyamino)imidazole ribonucleotide mutase (EC 5.4.99.18). Genes: purE (E4U91_14150, A0A4U5WRM6)
  5-carboxyamino-1-(5-phospho-D-ribosyl)imidazole + H(+) = 5-amino-1-(5-phospho-D-ribosyl)imidazole-4-carboxylate [RHEA:13193]

Sub-pathway: 5-amino-1-(5-phospho-D-ribosyl)imidazole-4-carboxamide from 5-amino-1-(5-phospho-D-ribosyl)imidazole-4-carboxylate
Step 1 of 2: phosphoribosylaminoimidazolesuccinocarboxamide synthase (EC 6.3.2.6). Genes: purC (E4U91_16740, A0A4U5WHY9)
  5-amino-1-(5-phospho-D-ribosyl)imidazole-4-carboxylate + L-aspartate + ATP = (2S)-2-[5-amino-1-(5-phospho-beta-D-ribosyl)imidazole-4-carboxamido]succinate + ADP + phosphate + 2 H(+) [RHEA:22628]
Step 2 of 2: adenylosuccinate lyase (EC 4.3.2.2). Genes: E4U91_05340 (A0A4U5WCU4)
  (2S)-2-[5-amino-1-(5-phospho-beta-D-ribosyl)imidazole-4-carboxamido]succinate = 5-amino-1-(5-phospho-beta-D-ribosyl)imidazole-4-carboxamide + fumarate [RHEA:23920]
  N(6)-(1,2-dicarboxyethyl)-AMP = fumarate + AMP [RHEA:16853]

Sub-pathway: formate from 10-formyl-5,6,7,8-tetrahydrofolate
Step 1 of 1: formyltetrahydrofolate deformylase (EC 3.5.1.10). Genes: purU (E4U91_15365, A0A4U5WHZ4)
  (6R)-10-formyltetrahydrofolate + H2O = (6S)-5,6,7,8-tetrahydrofolate + formate + H(+) [RHEA:19833]

Pathway: IMP biosynthesis via de novo pathway (purine metabolism) in Streptomyces lasalocidi.
